A KEGG organism pathway
Organism: Methylovirgula ligni (Prokaryotes > Bacteria > Alphaproteobacteria > Methylovirgula)
Derived from the reference map by orthology, which does not show that the pathway is active here.

[Reaction sequence 1]
Step 1: L-Serine <=> O-Acetyl-L-serine. L-Serine + Acetyl-CoA <=> O-Acetyl-L-serine + CoA (R00586, EC 2.3.1.30). Catalysed by serine O-acetyltransferase: cysE (CWB41_10735), cysE (CWB41_14335).
Step 2: O-Acetyl-L-serine + Hydrogen sulfide => L-Cysteine. O-Acetyl-L-serine + Hydrogen sulfide <=> L-Cysteine + Acetate (R00897, EC 2.5.1.47). Catalysed by cysteine synthase: cysK (CWB41_02045), CWB41_13750.

[Reaction sequence 2 (genes listed for only part of it)]
Step 1: L-Aspartate => 4-Phospho-L-aspartate. ATP + L-Aspartate <=> ADP + 4-Phospho-L-aspartate (R00480, EC 2.7.2.4). Catalysed by aspartate kinase: CWB41_03630.
Step 2: 4-Phospho-L-aspartate => L-Aspartate 4-semialdehyde. L-Aspartate 4-semialdehyde + Orthophosphate + NADP+ <=> 4-Phospho-L-aspartate + NADPH + H+ (R02291, EC 1.2.1.11). Catalysed by aspartate-semialdehyde dehydrogenase: CWB41_05255.
Step 3: L-Aspartate 4-semialdehyde <=> L-Homoserine. L-Homoserine + NAD+ <=> L-Aspartate 4-semialdehyde + NADH + H+ (R01773, EC 1.1.1.3). Catalysed by homoserine dehydrogenase: CWB41_14510. Alternatively: L-Homoserine + NADP+ <=> L-Aspartate 4-semialdehyde + NADPH + H+ (R01775, EC 1.1.1.3). Catalysed by homoserine dehydrogenase: CWB41_14510.
Step 4: L-Homoserine <=> O-Succinyl-L-homoserine. Succinyl-CoA + L-Homoserine <=> CoA + O-Succinyl-L-homoserine (R01777, EC 2.3.1.46). Catalysed by homoserine O-acetyltransferase/O-succinyltransferase: CWB41_06790, CWB41_07610, CWB41_15185; homoserine O-succinyltransferase/O-acetyltransferase: CWB41_08360.
Step 5: O-Succinyl-L-homoserine => L-Cystathionine. Reaction R03260. No gene is listed for this step.
Step 6: From the product of step 3: L-Homoserine => O-Phospho-L-homoserine. Reaction R01771. No gene is listed for this step.
Step 7: O-Phospho-L-homoserine => L-Cystathionine. Reaction R13363. No gene is listed for this step.
Step 8: L-Cystathionine => L-Homocysteine. L-Cystathionine + H2O <=> L-Homocysteine + Ammonia + Pyruvate (R01286, EC 4.4.1.13). Catalysed by cysteine-S-conjugate beta-lyase: metC (CWB41_12905).
Step 9: L-Homocysteine => L-Methionine. 5-Methyltetrahydrofolate + L-Homocysteine <=> Tetrahydrofolate + L-Methionine (R00946, EC 2.1.1.13). Catalysed by 5-methyltetrahydrofolate--homocysteine methyltransferase: CWB41_00575.

[Reaction sequence 3 (genes listed for only part of it)]
Step 1: L-Methionine => S-Adenosyl-L-methionine. Orthophosphate + Diphosphate + S-Adenosyl-L-methionine <=> ATP + L-Methionine + H2O (R00177, EC 2.5.1.6). Catalysed by S-adenosylmethionine synthetase: CWB41_03970.
Step 2: S-Adenosyl-L-methionine => S-Adenosyl-L-homocysteine. Reaction R04858. No gene is listed for this step.
Step 3: S-Adenosyl-L-homocysteine => L-Homocysteine. S-Adenosyl-L-homocysteine + H2O <=> Adenosine + L-Homocysteine (R00192, EC 3.13.2.1). Catalysed by adenosylhomocysteinase: CWB41_09300.
Step 4: L-Serine + L-Homocysteine => L-Cystathionine. Reaction R01290. No gene is listed for this step.

[Further reactions]
- 5'-Methylthioadenosine => S-Methyl-5-thio-D-ribose 1-phosphate. 5'-Methylthioadenosine + Orthophosphate <=> Adenine + S-Methyl-5-thio-D-ribose 1-phosphate (R01402, EC 2.4.2.28). Catalysed by 5'-methylthioadenosine phosphorylase: CWB41_04500; purine-nucleoside/S-methyl-5'-thioadenosine phosphorylase / adenosine deaminase: CWB41_04020.
- S-Methyl-5-thio-D-ribose 1-phosphate <=> S-Methyl-5-thio-D-ribulose 1-phosphate (R04420, EC 5.3.1.23). Catalysed by methylthioribose-1-phosphate isomerase: mtnA (CWB41_16120).
- Methanethiol => L-Methionine. O-Acetyl-L-homoserine + Methanethiol <=> L-Methionine + Acetate (R00651, EC 2.5.1.49). Catalysed by O-acetylhomoserine (thiol)-lyase: CWB41_08355, CWB41_14330.
- L-Homoserine => O-Acetyl-L-homoserine. Acetyl-CoA + L-Homoserine <=> CoA + O-Acetyl-L-homoserine (R01776, EC 2.3.1.31). Catalysed by homoserine O-acetyltransferase/O-succinyltransferase: CWB41_06790, CWB41_07610, CWB41_15185; homoserine O-succinyltransferase/O-acetyltransferase: CWB41_08360.
- O-Acetyl-L-homoserine => L-Homocysteine. O-Acetyl-L-homoserine + Hydrogen sulfide <=> L-Homocysteine + Acetate (R01287, EC 2.5.1.49). Catalysed by O-acetylhomoserine (thiol)-lyase: CWB41_08355, CWB41_14330.
- O-Acetyl-L-homoserine => L-Homocysteine. O-Acetyl-L-homoserine + Thiosulfate + Thioredoxin + H+ <=> L-Homocysteine + Sulfite + Thioredoxin disulfide + Acetate (R02026). Catalysed by O-acetylhomoserine (thiol)-lyase: CWB41_08355, CWB41_14330.
- 2-Oxobutanoate <=> (S)-2-Aminobutanoate. (S)-2-Aminobutanoate + 2-Oxoglutarate <=> 2-Oxobutanoate + L-Glutamate (R10991, EC 2.6.1.42). Catalysed by branched-chain amino acid aminotransferase: CWB41_00645, CWB41_06320, CWB41_08340.
- (S)-2-Aminobutanoate => gamma-L-Glutamyl-L-2-aminobutyrate. ATP + L-Glutamate + (S)-2-Aminobutanoate <=> ADP + Orthophosphate + gamma-L-Glutamyl-L-2-aminobutyrate (R10993, EC 6.3.2.2). Catalysed by glutamate---cysteine ligase: CWB41_15090.
- O-Succinyl-L-homoserine => L-Homocysteine. O-Succinyl-L-homoserine + Hydrogen sulfide <=> L-Homocysteine + Succinate (R01288, EC 2.5.1.-). Catalysed by O-succinylhomoserine sulfhydrylase: CWB41_00440.
- L-Cysteine <=> Pyruvate. L-Cysteine + H2O <=> Hydrogen sulfide + Pyruvate + Ammonia (R00782, EC 4.4.1.13). Catalysed by cysteine-S-conjugate beta-lyase: metC.
- 3-Sulfino-L-alanine => 3-Sulfinylpyruvate. 3-Sulfino-L-alanine + 2-Oxoglutarate <=> 3-Sulfinylpyruvate + L-Glutamate (R02619, EC 2.6.1.1). Catalysed by aspartate aminotransferase: CWB41_05780.
- Mercaptopyruvate => Pyruvate. Mercaptopyruvate + Thioredoxin <=> Hydrogen sulfide + Pyruvate + Thioredoxin disulfide (R03105, EC 2.8.1.2). Catalysed by thiosulfate/3-mercaptopyruvate sulfurtransferase: CWB41_13745.
- L-Cysteine <=> Mercaptopyruvate. L-Cysteine + 2-Oxoglutarate <=> Mercaptopyruvate + Glutamate (R00896, EC 2.6.1.1). Catalysed by aspartate aminotransferase: CWB41_05780.
- L-Cysteate <=> 3-Sulfopyruvate. L-Cysteate + 2-Oxoglutarate <=> 3-Sulfopyruvate + L-Glutamate (R02433, EC 2.6.1.1). Catalysed by aspartate aminotransferase: CWB41_05780.
- L-Cystine => Thiocysteine. L-Cystine + H2O <=> Pyruvate + Ammonia + Thiocysteine (R02408, EC 4.4.1.13). Catalysed by cysteine-S-conjugate beta-lyase: metC.
- O-Phospho-L-serine <=> 3-Phosphonooxypyruvate. O-Phospho-L-serine + 2-Oxoglutarate <=> 3-Phosphonooxypyruvate + L-Glutamate (R04173, EC 2.6.1.52). Catalysed by phosphoserine aminotransferase: CWB41_00230.
- O-Phospho-L-serine => L-Cysteine. O-Phospho-L-serine + Hydrogen sulfide <=> L-Cysteine + Orthophosphate (R07274, EC 2.5.1.47). Catalysed by cysteine synthase: cysK, CWB41_13750.
- (2R)-3-Sulfolactate <=> 3-Sulfopyruvate. (2R)-3-Sulfolactate + NAD+ <=> 3-Sulfopyruvate + NADH + H+ (R07136, EC 1.1.1.37). Catalysed by malate dehydrogenase: mdh (CWB41_06255).

Name of this pathway: Cysteine and methionine metabolism - Methylovirgula ligni
KEGG pathway mlg00270
Class: Metabolism > Amino acid metabolism

[Modules complete in this genome]
- Cysteine biosynthesis, serine => cysteine (M00021)
